Path2Models BMID000000141383: Tyrosine metabolism
Organism: Chlamydophila abortus (strain S26/3)
4 reactions and 2 genes.
The model assigns no subsystems; reactions are grouped by the KEGG pathway of their KEGG reaction, so a group may be only a fragment of its pathway. Arrows are two-way because the pipeline did not curate directions.

reaction | equation | compartment | EC | gene rule | PMID
L-tyrosine:2-oxoglutarate aminotransferase | 2-oxoglutarate + L-tyrosine zwitterion <=> 3-(4-hydroxyphenyl)pyruvate + L-glutamate | intracellular | 2.6.1.1, 2.6.1.5, 2.6.1.57, 2.6.1.9 | CAB005 | -
L-Tyrosine:oxygen oxidoreductase (deaminating) | H(+) + H2O + dioxygen + L-tyrosine zwitterion <=> H(+) + NH4(+) + 3-(4-hydroxyphenyl)pyruvate + hydrogen peroxide | intracellular | 1.4.3.2 | CAB005 | -
L-tyrosine:pyruvate aminotransferase | pyruvate + L-tyrosine zwitterion <=> 3-(4-hydroxyphenyl)pyruvate + L-alanine zwitterion | intracellular | 2.6.1.58 | CAB005 | -
R03943 | H(+) + S-adenosyl-L-homocysteine + Hordenine <=> S-adenosyl-L-methionine + N-methyltyraminium | intracellular | 2.1.1.- | CAB849 | -